L-phenylalanine biosynthesis in Alternaria alternata

Class: Amino-acid biosynthesis. Proteins placed by automatic annotation (unreviewed entries).

Sub-pathway: phenylpyruvate from prephenate
Step 1 of 1: prephenate dehydratase (EC 4.2.1.51). Genes: CC77DRAFT_139206 (A0A177DL68)
  prephenate + H(+) = 3-phenylpyruvate + CO2 + H2O [RHEA:21648]
